Organism: Rattus norvegicus (translated from human by orthology)

Regulation collected from pathway and interaction resources:
- Signalling regulators without a cited paper, each acts on [this gene product]: Trim24 [PhosphoPoint]
- Binding partners, no direction known: A0A8I6GAS1 [HuRI, IntAct; PMID 25416956, 31515488, 32296183]; A6HIY5 [HuRI, IntAct; PMID 25416956, 31515488, 32296183]; A6JK76 [HuRI, IntAct; PMID 25416956, 32296183]; Aplp1 [HPRD, SPIKE; PMID 16169070]; Cep126 [HPRD, SPIKE; PMID 16169070]; Chd3 [HPRD, SPIKE; PMID 16169070]; D3ZNY7 [HuRI, IntAct; PMID 25416956, 32296183]; ENSRNOG00000068861 [HuRI, IntAct; PMID 25416956, 31515488, 32296183]; Eef1a1 [HPRD, SPIKE; PMID 16169070]; Eef1a1l1 [HPRD, SPIKE; PMID 16169070]; Eef1a1l2 [HPRD, SPIKE; PMID 16169070]; Igsf21 [HPRD, SPIKE; PMID 16169070]; Krtap10-1 [HuRI, IntAct; PMID 25416956, 32296183]; Krtap10-10l2 [HuRI, IntAct; PMID 25416956, 32296183]; Krtap10-1l1 [HuRI, IntAct; PMID 25416956, 32296183]; Krtap10-8l1 [HuRI, IntAct; PMID 25416956, 32296183]; Krtap10-9 [HuRI, IntAct; PMID 25416956, 32296183]; LOC100909494 [HuRI, IntAct; PMID 25416956, 31515488, 32296183]; Lrif1 [HPRD, SPIKE; PMID 16169070]; Nup62 [HuRI, IntAct; PMID 25416956, 32296183]; Ptn [HPRD, SPIKE; PMID 16169070, 16713569]; Rgs20 [HuRI, IntAct; PMID 25416956, 32296183]; Tle1 [HPRD, SPIKE; PMID 16169070]; Vim [HPRD, SPIKE; PMID 16169070]

Target: A6KMN5
Identifier: A6KMN5